Pyridoxine 5'-phosphate biosynthesis in Shewanella sediminis HAW-EB3

Class: Cofactor biosynthesis. Proteins placed by automatic annotation (unreviewed entries).

Sub-pathway: pyridoxine 5'-phosphate from D-erythrose 4-phosphate
Step 4 of 5: 4-hydroxythreonine-4-phosphate dehydrogenase (EC 1.1.1.262). Genes: pdxA (Ssed_0965, A8FRV3)
  4-(phosphooxy)-L-threonine + NAD(+) = 3-amino-2-oxopropyl phosphate + CO2 + NADH [RHEA:32275]
Step 5 of 5: pyridoxine 5'-phosphate synthase (EC 2.6.99.2). Genes: pdxJ (Ssed_1151, A8FSD9)
  3-amino-2-oxopropyl phosphate + 1-deoxy-D-xylulose 5-phosphate = pyridoxine 5'-phosphate + phosphate + 2 H2O + H(+) [RHEA:15265]
